Pathway: Aldosterone-regulated sodium reabsorption - Hyaena hyaena (striped hyena)
KEGG pathway hhv04960
Organism: Hyaena hyaena (striped hyena) (Eukaryotes > Animals > Mammals > Carnivora)
Projected from a reference pathway through KEGG orthologs, so not all of it need apply to this organism.
Class: Organismal Systems > Excretory system

[Interactions and regulation (reference wiring, genes placed by orthology)]
- Cortisol activates NR3C2.
- NR3C2 induces expression of SCNN1A/SCNN1B/SCNN1G, SGK1, KRAS, FXYD4/120234643 [FXYD4] and ATP1A1 group (ATP1A1, ATP1A4, ATP1A2, ATP1A3, ATP1B4, ATP1B2, ATP1B1, ATP1B3, FXYD2).
- SGK1 activates KCNJ1.
- SGK1 inhibits NEDD4L by phosphorylation.
- NEDD4L ubiquitinates SCNN1A/SCNN1B/SCNN1G.
- KRAS indirectly activates PIK3R1 group (PIK3R1, PIK3R2, PIK3CB, PIK3CD, PIK3CA, 120247089 [PIK3R1_2_3]).
- PIK3R1 group activates Phosphatidylinositol-3,4,5-trisphosphate.
- Phosphatidylinositol-3,4,5-trisphosphate activates PDPK1.
- PDPK1 activates SGK1 by phosphorylation.
- Aldosterone activates NR3C2.
- SFN binds NEDD4L.
- INS activates INSR.
- INSR activates IRS1.
- IRS1 activates PIK3R1 group.
- IGF1 activates INSR.

[Genes]
- HSD11B2 (120224259): corticosteroid 11-beta-dehydrogenase isozyme 2 isoform X1 [K00071; EC 1.1.1.-]
- PIK3CB (120220979): phosphatidylinositol 4,5-bisphosphate 3-kinase catalytic subunit beta isoform [K00922; EC 2.7.1.153]
- PIK3CD (120233608): phosphatidylinositol 4,5-bisphosphate 3-kinase catalytic subunit delta isoform isoform X1 [K00922; EC 2.7.1.153]
- PIK3CA (120246696): phosphatidylinositol 4,5-bisphosphate 3-kinase catalytic subunit alpha isoform [K00922; EC 2.7.1.153]
- FXYD2 (120230036): sodium/potassium-transporting ATPase subunit gamma [K01538]
- ATP1A1 (120238762): sodium/potassium-transporting ATPase subunit alpha-1 [K01539; EC 7.2.2.13]
- ATP1A4 (120241370): sodium/potassium-transporting ATPase subunit alpha-4 isoform X1 [K01539; EC 7.2.2.13]
- ATP1A2 (120241371): sodium/potassium-transporting ATPase subunit alpha-2 [K01539; EC 7.2.2.13]
- ATP1A3 (120243678): sodium/potassium-transporting ATPase subunit alpha-3 [K01539; EC 7.2.2.13]
- ATP1B4 (120223385): protein ATP1B4 isoform X1 [K01540]
- ATP1B2 (120231353): sodium/potassium-transporting ATPase subunit beta-2 [K01540]
- ATP1B1 (120238233): sodium/potassium-transporting ATPase subunit beta-1 [K01540]
- ATP1B3 (120242657): sodium/potassium-transporting ATPase subunit beta-3 [K01540]
- PIK3R1 (120219997): phosphatidylinositol 3-kinase regulatory subunit alpha isoform X1 [K02649]
- PIK3R2 (120239233): phosphatidylinositol 3-kinase regulatory subunit beta [K02649]
- 120247089: phosphoinositide-3-kinase regulatory subunit alpha/beta/delta [K02649]
- PRKCA (120234190): protein kinase C alpha type [K02677; EC 2.7.11.13]
- MAPK1 (120238830): mitogen-activated protein kinase 1 isoform X1 [K04371; EC 2.7.11.24]
- MAPK3 (120242212): mitogen-activated protein kinase 3 isoform X1 [K04371; EC 2.7.11.24]
- INS (120226896): insulin [K04526]
- INSR (120244875): insulin receptor isoform X1 [K04527; EC 2.7.10.1]
- SCNN1A (120221147): amiloride-sensitive sodium channel subunit alpha [K04824]
- SCNN1B (120233248): amiloride-sensitive sodium channel subunit beta [K04825]
- SCNN1G (120233297): amiloride-sensitive sodium channel subunit gamma [K04827]
- KCNJ1 (120237087): potassium inwardly-rectifying channel subfamily J member 1 [K04995]
- IGF1 (120245431): insulin-like growth factor I isoform X1 [K05459]
- PDPK1 (120241500): 3-phosphoinositide-dependent protein kinase 1 [K06276; EC 2.7.11.1]
- SFN (120232014): 14-3-3 protein sigma [K06644]
- KRAS (120223531): GTPase KRas [K07827]
- NR3C2 (120246309): mineralocorticoid receptor [K08555]
- SGK1 (120238347): serum/glucocorticoid-regulated kinase 1 [K13302; EC 2.7.11.1]
- NEDD4L (120230765): E3 ubiquitin-protein ligase NEDD4-like isoform X1 [K13305; EC 2.3.2.26]
- NHERF2 (120241572): sodium/hydrogen exchange regulatory cofactor NHE-RF2 [K13358]
- 120234643: FXYD domain containing ion transport regulator 4 [K13359]
- FXYD4 (120249238): FXYD domain containing ion transport regulator 4 [K13359]
- IRS1 (120249142): insulin receptor substrate 1 [K16172]
- PRKCB (120233260): protein kinase C beta type isoform X1 [K19662; EC 2.7.11.13]
- PRKCG (120239766): protein kinase C gamma type [K19663; EC 2.7.11.13]
